Glycosphingolipid biosynthesis - ganglio series - Puma concolor (puma)
KEGG pathway pcoo00604
Organism: Puma concolor (puma) (Eukaryotes > Animals > Mammals > Carnivora)
The steps and any description are KEGG's general ones. This genome's genes are matched to them by orthology.
Class: Metabolism > Glycan biosynthesis and metabolism

## Glycosphingolipid biosynthesis, ganglio series, LacCer => GT3 (module M00069, complete in this genome)
1) Lactosylceramide => GM3. CMP-N-acetylneuraminate + Lactosylceramide <=> CMP + GM3 (R05937, EC 2.4.3.9). Catalysed by lactosylceramide alpha-2,3-sialyltransferase (sialyltransferase 9): ST3GAL5 (112864202).
2) GM3 => GD3. CMP-N-acetylneuraminate + GM3 <=> CMP + GD3 (R05940, EC 2.4.3.8). Catalysed by alpha-N-acetylneuraminate alpha-2,8-sialyltransferase (sialyltransferase 8A): ST8SIA1 (112867675).
3) GD3 => GT3. CMP-N-acetylneuraminate + GD3 <=> CMP + GT3 (R05947, EC 2.4.3.8). Catalysed by alpha-N-acetyl-neuraminate alpha-2,8-sialyltransferase (sialyltransferase 8E): ST8SIA5 (112868302); alpha-N-acetylneuraminate alpha-2,8-sialyltransferase (sialyltransferase 8A): ST8SIA1.

## Further reactions
- Lactosylceramide => GA2. UDP-N-acetyl-D-galactosamine + Lactosylceramide <=> UDP + GA2 (R05938, EC 2.4.1.92). Catalysed by (N-Acetylneuraminyl)-galactosylglucosylceramide N-acetylgalactosaminyltransferase: B4GALNT1 (112863779).
- GA2 => Asialo-GM1. UDP-D-galactose + GA2 <=> UDP + Asialo-GM1 (R05956, EC 2.4.1.62). Catalysed by ganglioside galactosyltransferase: B3GALT4 (112862875).
- Asialo-GM1 => GM1b. CMP-N-acetylneuraminate + Asialo-GM1 <=> CMP + GM1b (R05957, EC 2.4.3.2). Catalysed by beta-galactoside alpha-2,3-sialyltransferase (sialyltransferase 4A): ST3GAL1 (112859725); beta-galactoside alpha-2,3-sialyltransferase (sialyltransferase 4B): ST3GAL2 (112857409).
- GM1b => GD1c. CMP-N-acetylneuraminate + GM1b <=> CMP + GD1c (R05958). Catalysed by alpha-N-acetyl-neuraminate alpha-2,8-sialyltransferase (sialyltransferase 8E): ST8SIA5.
- GM1b => GD1a. CMP-N-acetylneuraminate + GM1b <=> CMP + GD1a (R05959, EC 2.4.3.7). Catalysed by N-acetylgalactosaminide alpha-2,6-sialyltransferase (sialyltransferase 7C): ST6GALNAC3 (112871836); N-acetylgalactosaminide alpha-2,6-sialyltransferase (sialyltransferase 7D): ST6GALNAC4 (112856816); N-acetylgalactosaminide alpha-2,6-sialyltransferase (sialyltransferase 7E): ST6GALNAC5 (112872179); N-acetylgalactosaminide alpha-2,6-sialyltransferase (sialyltransferase 7F): ST6GALNAC6 (112850209).
- GM3 => GM2. UDP-N-acetyl-D-galactosamine + GM3 <=> UDP + GM2 (R05939, EC 2.4.1.92). Catalysed by (N-Acetylneuraminyl)-galactosylglucosylceramide N-acetylgalactosaminyltransferase: B4GALNT1.
- GM2 => GM1. UDP-D-galactose + GM2 <=> UDP + GM1 (R05941, EC 2.4.1.62). Catalysed by ganglioside galactosyltransferase: B3GALT4.
- GM1 => GD1a. CMP-N-acetylneuraminate + GM1 <=> CMP + GD1a (R05942, EC 2.4.3.2). Catalysed by beta-galactoside alpha-2,3-sialyltransferase (sialyltransferase 4A): ST3GAL1; beta-galactoside alpha-2,3-sialyltransferase (sialyltransferase 4B): ST3GAL2.
- GD1a => GT1a. CMP-N-acetylneuraminate + GD1a <=> CMP + GT1a (R05943, EC 2.4.3.-). Catalysed by alpha-N-acetyl-neuraminate alpha-2,8-sialyltransferase (sialyltransferase 8E): ST8SIA5.
- GD1a => GT1aalpha. CMP-N-acetylneuraminate + GD1a <=> CMP + GT1aalpha (R05945). Catalysed by N-acetylgalactosaminide alpha-2,6-sialyltransferase (sialyltransferase 7F): ST6GALNAC6.
- GM1 => GM2. GM1 + H2O <=> GM2 + D-Galactose (R06010, EC 3.2.1.23). Catalysed by beta-galactosidase: GLB1 (112850479).
- GM2 => GM3. GM2 + H2O <=> GM3 + N-Acetyl-D-galactosamine (R06004, EC 3.2.1.52). Catalysed by hexosaminidase: HEXA (112855074), HEXB (112861024).
- GD3 => GD2. UDP-N-acetyl-D-galactosamine + GD3 <=> UDP + GD2 (R05946, EC 2.4.1.92). Catalysed by (N-Acetylneuraminyl)-galactosylglucosylceramide N-acetylgalactosaminyltransferase: B4GALNT1.
- GD2 => GD1b. UDP-D-galactose + GD2 <=> UDP + GD1b (R05948, EC 2.4.1.62). Catalysed by ganglioside galactosyltransferase: B3GALT4.
- GD1b => GT1b. CMP-N-acetylneuraminate + GD1b <=> CMP + GT1b (R05949, EC 2.4.3.2). Catalysed by beta-galactoside alpha-2,3-sialyltransferase (sialyltransferase 4A): ST3GAL1; beta-galactoside alpha-2,3-sialyltransferase (sialyltransferase 4B): ST3GAL2.
- GT1b => GQ1b. CMP-N-acetylneuraminate + GT1b <=> CMP + GQ1b (R05950, EC 2.4.99.-). Catalysed by alpha-N-acetyl-neuraminate alpha-2,8-sialyltransferase (sialyltransferase 8E): ST8SIA5.
- GT1b => GQ1balpha. CMP-N-acetylneuraminate + GT1b <=> CMP + GQ1balpha (R05951). Catalysed by N-acetylgalactosaminide alpha-2,6-sialyltransferase (sialyltransferase 7F): ST6GALNAC6.
- GT3 => GT2. UDP-N-acetyl-D-galactosamine + GT3 <=> UDP + GT2 (R05952, EC 2.4.1.92). Catalysed by (N-Acetylneuraminyl)-galactosylglucosylceramide N-acetylgalactosaminyltransferase: B4GALNT1.
- GT2 => GT1c. UDP-D-galactose + GT2 <=> UDP + GT1c (R05953, EC 2.4.1.62). Catalysed by ganglioside galactosyltransferase: B3GALT4.

## Other genes on the map
- SLC33A1 (112850132): MFS transporter, PAT family, solute carrier family 33 (acetyl-CoA transportor), member 1 [K03372; EC 2.3.1.-]

## Modules complete in this genome
- Glycosphingolipid biosynthesis, ganglio series, LacCer => GT3 (M00069)
